D-Alanine metabolism in Dickeya zeae (strain Ech1591)
Subsystem of Path2Models BMID000000140652, a genome-scale metabolic model of Dickeya zeae (strain Ech1591). It holds 4 reactions and 9 genes.
The model assigns no subsystems; reactions are grouped by the KEGG pathway of their KEGG reaction, so a group may be only a fragment of its pathway. Arrows are two-way because the pipeline did not curate directions.

reaction | equation | compartment | EC | gene rule | PMID
D-alanine:D-alanine ligase (ADP-forming) | H(+) + D-alanyl-D-alanine + ADP + phosphate ⇌ 2 D-alanine zwitterion + ATP | intracellular | 6.3.2.4 | ddlA or MetaCyc_GJ85_3417_MONOMER | -
D-Alanine:2-oxoglutarate aminotransferase | pyruvate + D-glutamate ⇌ D-alanine zwitterion + 2-oxoglutarate | intracellular | 2.6.1.21 | DD1591_RS06505 or DD1591_RS13825 or MetaCyc_GJ85_1338_MONOMER | -
alanine racemase | D-alanine zwitterion ⇌ L-alanine zwitterion | intracellular | 5.1.1.1 | alr or MetaCyc_GJ85_727_MONOMER | -
D-Alanine:poly(ribitol phosphate) ligase (AMP-forming) | H(+) + diphosphate(3-) + AMP + O-D-alanyl-poly(ribitol phosphate) ⇌ D-alanine zwitterion + poly(ribitol phosphate) + ATP | intracellular | 6.1.1.13 | DD1591_RS04760 or DD1591_RS04765 | -